A KEGG organism pathway
Organism: Dactylosporangium aurantiacum (Prokaryotes > Bacteria > Actinomycetota > Dactylosporangium)
The steps and any description are KEGG's general ones. This genome's genes are matched to them by orthology.

Genes:
- ssb (Daura_43535): single-stranded DNA-binding protein [K03111]
- Daura_51270: single-stranded DNA-binding protein [K03111]
- recF (Daura_00020): DNA replication/repair protein RecF [K03629]
- recO (Daura_44725): DNA repair protein RecO [K03584]
- recR (Daura_49250): recombination mediator RecR [K06187]
- recA (Daura_08325): recombinase RecA [K03553]
- polA (Daura_41285): DNA polymerase I [K02335; EC 2.7.7.7]
- ruvA (Daura_40905): Holliday junction branch migration protein RuvA [K03550]
- ruvB (Daura_40900): Holliday junction branch migration DNA helicase RuvB [K03551; EC 5.6.2.4]
- ruvC (Daura_40910): crossover junction endodeoxyribonuclease RuvC [K01159; EC 3.1.21.10]
- recG (Daura_07570): ATP-dependent DNA helicase RecG [K03655; EC 5.6.2.4]
- Daura_30760: ATP-dependent RecD-like DNA helicase [K03581; EC 3.1.11.5]
- dnaE (Daura_12240): DNA polymerase III subunit alpha [K02337; EC 2.7.7.7]
- dnaN (Daura_00010): DNA polymerase III subunit beta [K02338; EC 2.7.7.7]
- holA (Daura_45685): DNA polymerase III subunit delta [K02340; EC 2.7.7.7]
- Daura_02860: DNA polymerase III subunit delta' [K02341; EC 2.7.7.7]
- Daura_38265: TerD family protein [K02342; EC 2.7.7.7]
- Daura_43115: DEDD exonuclease domain-containing protein [K02342; EC 2.7.7.7]
- Daura_40705: primosomal protein N' [K04066; EC 5.6.2.4]

Name of this pathway: Homologous recombination - Dactylosporangium aurantiacum
KEGG pathway daur03440
Class: Genetic Information Processing > Replication and repair

Homologous recombination (HR) is essential for the accurate repair of DNA double-strand breaks (DSBs), potentially lethal lesions. HR takes place in the late S-G2 phase of the cell cycle and involves the generation of a single-stranded region of DNA, followed by strand invasion, formation of a Holliday junction, DNA synthesis using the intact strand as a template, branch migration and resolution. It is investigated that RecA/Rad51 family proteins play a central role. The breast cancer susceptibility protein Brca2 and the RecQ helicase BLM (Bloom syndrome mutated) are tumor suppressors that maintain genome integrity, at least in part, through HR.
